A KEGG organism pathway
Organism: Streptococcus nidrosiense (Prokaryotes > Bacteria > Bacilli > Streptococcus)
Projected from a reference pathway through KEGG orthologs, so not all of it need apply to this organism.
Only part of this genome's gene assignments is listed here.

Reactions:
* Tetrahydrofolate <=> 5,10-Methylenetetrahydrofolate. 5,10-Methylenetetrahydrofolate + Glycine + H2O <=> Tetrahydrofolate + L-Serine (R00945, EC 2.1.2.1). Catalysed by glycine hydroxymethyltransferase: glyA (AAFQ93_07045).
* L-Methionine => S-Adenosyl-L-methionine. Orthophosphate + Diphosphate + S-Adenosyl-L-methionine <=> ATP + L-Methionine + H2O (R00177, EC 2.5.1.6). Catalysed by S-adenosylmethionine synthetase: metK (AAFQ93_05130).
* 5,10-Methylenetetrahydrofolate => 5-Methyltetrahydrofolate. 5-Methyltetrahydrofolate + NAD+ <=> 5,10-Methylenetetrahydrofolate + NADH + H+ (R07168, EC 1.5.1.54). Catalysed by methylenetetrahydrofolate reductase (NADH): metF (AAFQ93_04945).
* 5,10-Methenyltetrahydrofolate => Tetrahydrofolate. 5'-Phosphoribosylglycinamide + 5,10-Methenyltetrahydrofolate + H2O <=> 5'-Phosphoribosyl-N-formylglycinamide + Tetrahydrofolate (R04326, EC 2.1.2.2). Catalysed by phosphoribosylglycinamide formyltransferase 1: purN (AAFQ93_01620).
* 10-Formyltetrahydrofolate <=> Tetrahydrofolate. 10-Formyltetrahydrofolate + 5'-Phosphoribosylglycinamide <=> Tetrahydrofolate + 5'-Phosphoribosyl-N-formylglycinamide (R04325, EC 2.1.2.2). Catalysed by phosphoribosylglycinamide formyltransferase 1: purN.
* 10-Formyltetrahydrofolate <=> Tetrahydrofolate. 10-Formyltetrahydrofolate + 1-(5'-Phosphoribosyl)-5-amino-4-imidazolecarboxamide <=> Tetrahydrofolate + 1-(5'-Phosphoribosyl)-5-formamido-4-imidazolecarboxamide (R04560, EC 2.1.2.3). Catalysed by phosphoribosylaminoimidazolecarboxamide formyltransferase / IMP cyclohydrolase: purH (AAFQ93_01610).

Other genes on the map:
* lpdA (AAFQ93_06550): dihydrolipoyl dehydrogenase [K00382; EC 1.8.1.4]

This pathway is One carbon pool by folate - Streptococcus nidrosiense.
KEGG pathway snid00670
Class: Metabolism > Metabolism of cofactors and vitamins
